L-lysine biosynthesis via DAP pathway in Peptostreptococcus porci

Class: Amino-acid biosynthesis. Proteins placed by automatic annotation (unreviewed entries).

Sub-pathway: (S)-tetrahydrodipicolinate from L-aspartate
Step 1 of 4: aspartate kinase (EC 2.7.2.4). Genes: FYJ71_06495 (A0A6N7X3E4), FYJ71_01740 (A0A6N7XAL0)
  L-aspartate + ATP = 4-phospho-L-aspartate + ADP [RHEA:23776]
Step 2 of 4: aspartate-semialdehyde dehydrogenase (EC 1.2.1.11). Genes: asd (FYJ71_06500, A0A6N7XE43)
  L-aspartate 4-semialdehyde + phosphate + NADP(+) = 4-phospho-L-aspartate + NADPH + H(+) [RHEA:24284]
Step 3 of 4: 4-hydroxy-tetrahydrodipicolinate synthase (EC 4.3.3.7). Genes: dapA (FYJ71_06505, A0A6N7XG75)
  L-aspartate 4-semialdehyde + pyruvate = (2S,4S)-4-hydroxy-2,3,4,5-tetrahydrodipicolinate + H2O + H(+) [RHEA:34171]
Step 4 of 4: 4-hydroxy-tetrahydrodipicolinate reductase (EC 1.17.1.8). Genes: dapB (FYJ71_06465, A0A6N7X0D5), dapB (FYJ71_06510, A0A6N7XGU8)
  (S)-2,3,4,5-tetrahydrodipicolinate + NADP(+) + H2O = (2S,4S)-4-hydroxy-2,3,4,5-tetrahydrodipicolinate + NADPH + H(+) [RHEA:35331]
  (S)-2,3,4,5-tetrahydrodipicolinate + NAD(+) + H2O = (2S,4S)-4-hydroxy-2,3,4,5-tetrahydrodipicolinate + NADH + H(+) [RHEA:35323]

Sub-pathway: L-lysine from DL-2,6-diaminopimelate
Step 1 of 1: diaminopimelate decarboxylase (EC 4.1.1.20). Genes: lysA (FYJ71_06535, A0A6N7XHJ8)
  meso-2,6-diaminopimelate + H(+) = L-lysine + CO2 [RHEA:15101]

Sub-pathway: LL-2,6-diaminopimelate from (S)-tetrahydrodipicolinate (acetylase route)
Step 1 of 3: tetrahydrodipicolinate N-acetyltransferase (EC 2.3.1.89). Genes: dapD (FYJ71_06515, A0A6N7X0E7)
  (S)-2,3,4,5-tetrahydrodipicolinate + acetyl-CoA + H2O = L-2-acetamido-6-oxoheptanedioate + CoA [RHEA:13085]
